One subsystem of KBase model GCF_001412615.1, a genome-scale metabolic model of Pyrodictium delaneyi: 10 reactions and 2 genes.
The model file names no subsystems; reactions are grouped by the subsystem or pathway that their identifiers have in BiGG, VMH, KEGG or MetaCyc, so a group may be only a fragment of its pathway.

1. chorismate:L-glutamine aminotransferase, EC 2.6.1.85
   L-Glutamine + Chorismate ⇌ L-Glutamate + ADC  (cytosol)
   Genes: Pyrde_RS04765

2. 7,8-dihydropteroate:L-glutamate ligase (ADP-forming), EC 6.3.2.12, 6.3.2.17
   ATP + L-Glutamate + Dihydropteroate → ADP + Phosphate + H+ + Dihydrofolate  (cytosol)

3. 4-amino-4-deoxychorismate pyruvate-lyase, EC 4.1.3.38
   ADC → Pyruvate + H+ + ABEE  (cytosol)

4. 2-amino-4-hydroxy-6-hydroxymethyl-7,8-dihydropteridine:4-aminobenzoate 2-amino-4-hydroxydihydropteridine-6-methenyltransferase, EC 2.5.1.15
   ABEE + 6-hydroxymethyl dihydropterin → H2O + Dihydropteroate  (cytosol)

5. GTP 8,9-hydrolase, EC 3.5.4.16
   H2O + GTP → Formamidopyrimidine nucleoside triphosphate  (cytosol)
   Genes: folE

6. formamidopyrimidine nucleoside triphosphate amidohydrolase, EC 3.5.4.16
   H2O + Formamidopyrimidine nucleoside triphosphate ⇌ Formate + H+ + 2,5-Diaminopyrimidine nucleoside triphosphate  (cytosol)
   Genes: folE

7. 2,5-Diaminopyrimidine nucleoside triphosphate mutase, EC 3.5.4.16
   2,5-Diaminopyrimidine nucleoside triphosphate ⇌ 2,5-Diamino-6-(5'-triphosphoryl-3',4'-trihydroxy-2'-oxopentyl)- amino-4-oxopyrimidine  (cytosol)
   Genes: folE

8. 2-Amino-4-hydroxy-6-(erythro-1,2,3-trihydroxypropyl) dihydropteridine triphosphate hydrolase, EC 3.5.4.16
   2,5-Diamino-6-(5'-triphosphoryl-3',4'-trihydroxy-2'-oxopentyl)- amino-4-oxopyrimidine → H2O + 7,8-Dihydroneopterin 3'-triphosphate  (cytosol)
   Genes: folE

9. 2-Amino-4-hydroxy-6-(erythro-1,2,3-trihydroxypropyl) dihydropteridine triphosphate phosphohydrolase (alkaline optimum), EC 3.1.3.1
   3 H2O + 7,8-Dihydroneopterin 3'-triphosphate → 3 Phosphate + 3 H+ + Dihydroneopterin  (cytosol)

10. 2-amino-4-hydroxy-6-(D-erythro-1,2,3-trihydroxypropyl)-7,8-dihydropteridine glycolaldehyde-lyase, EC 4.1.2.25
   Dihydroneopterin → Glycolaldehyde + 6-hydroxymethyl dihydropterin  (cytosol)

Subsystem: Folate biosynthesis